A KEGG organism pathway
Organism: Streptomyces xanthophaeus (Prokaryotes > Bacteria > Actinomycetota > Streptomyces)
Projected from a reference pathway through KEGG orthologs, so not all of it need apply to this organism.

Reactions:
- L-Glutamate => L-Glutamyl 5-phosphate. ATP + L-Glutamate <=> ADP + L-Glutamyl 5-phosphate (R00239, EC 2.7.2.11). Catalysed by glutamate 5-kinase: proB (KPP03845_102755).
- L-Glutamyl 5-phosphate => L-Glutamate 5-semialdehyde. L-Glutamate 5-semialdehyde + Orthophosphate + NADP+ <=> L-Glutamyl 5-phosphate + NADPH + H+ (R03313, EC 1.2.1.41). Catalysed by glutamate-5-semialdehyde dehydrogenase: proA (KPP03845_102752).

This pathway is Carbapenem biosynthesis - Streptomyces xanthophaeus.
KEGG pathway sxt00332
Class: Metabolism > Biosynthesis of other secondary metabolites

Carbapenems are broad-spectrum beta-lactam antibiotics, which are often considered as the antibiotics of last resort. A naturally occurring carbapenem, thienamycin, was first discovered in Streptomyces cattleya. This diagram shows how a simple carbapenem, carbapenem-3-carboxylate, is synthesized from malonyl-CoA and pyrroline-5-carboxylate. For structurally complex carbapenems, such as thienamycin, olivanic acid, epi-thienamycin and carbapenems of the OA-6129 group, uncertainty remains about the mechanism and timing for the inversion of the C-5 carbapenam bridgehead, the desaturation of the C-2/C-3 bond and the attachment of the C-2 and C-6 side chains.
